Organism: Halalkalibacter akibai JCM 9157. Proteins placed by automatic annotation (unreviewed entries).

Sub-pathway: 7,8-dihydroneopterin triphosphate from GTP
Step 1 of 1: GTP cyclohydrolase I (EC 3.5.4.16). Genes: folE2 (JCM9157_525, W4QN73)
  GTP + H2O = 7,8-dihydroneopterin 3'-triphosphate + formate + H(+) [RHEA:17473]

Pathway: 7,8-dihydroneopterin triphosphate biosynthesis (cofactor biosynthesis) in Halalkalibacter akibai JCM 9157.
